L-proline degradation into L-glutamate in Deinococcus arcticus

Class: Amino-acid degradation. Proteins placed by automatic annotation (unreviewed entries).

Sub-pathway: L-glutamate from L-proline
Step 1 of 2: proline dehydrogenase (EC 1.5.5.2). Genes: C8263_02655 (A0A2T3WC04)
  L-proline + a quinone = (S)-1-pyrroline-5-carboxylate + a quinol + H(+) [RHEA:23784]
